Protein biosynthesis > translation elongation > eEF5 poly-P/G elongation factor activity > regulatory eEF5 hypusination
Schrenkiella parvula, MapMan bin assignment (PLAZA 5.0)

Identifier: 17.5.3.2
Parent bin: Protein biosynthesis > translation elongation > eEF5 poly-P/G elongation factor activity
Child terms with annotated genes: Protein biosynthesis > translation elongation > eEF5 poly-P/G elongation factor activity > regulatory eEF5 hypusination > deoxyhypusine synthase (1); Protein biosynthesis > translation elongation > eEF5 poly-P/G elongation factor activity > regulatory eEF5 hypusination > deoxyhypusine hydroxylase (1)

Protein biosynthesis > translation elongation > eEF5 poly-P/G elongation factor activity > regulatory eEF5 hypusination > deoxyhypusine synthase (1):
- Sp6g36980

Protein biosynthesis > translation elongation > eEF5 poly-P/G elongation factor activity > regulatory eEF5 hypusination > deoxyhypusine hydroxylase (1):
Sp5g04540
